Ectoine biosynthesis in Stappia indica

Class: Amine and polyamine biosynthesis. Proteins placed by automatic annotation (unreviewed entries).

Sub-pathway: L-ectoine from L-aspartate 4-semialdehyde
Step 3 of 3: ectoine synthase (EC 4.2.1.108). Genes: SAMN05421512_10239 (A0A285RP23)
  (2S)-4-acetamido-2-aminobutanoate = L-ectoine + H2O [RHEA:17281]
